Protein homeostasis > ubiquitin-proteasome system > ubiquitin-fold protein deconjugation > ubiquitin deconjugation > OTU deubiquitinase activities > deubiquitinase (OTU3-4)
Ananas comosus, MapMan bin assignment (PLAZA 5.0)

Identifier: 19.2.3.1.2.3
Parent bin: Protein homeostasis > ubiquitin-proteasome system > ubiquitin-fold protein deconjugation > ubiquitin deconjugation > OTU deubiquitinase activities

Genes assigned to this bin (3):
- LOC109727061 (OTU domain-containing protein At3g57810)
- Aco016869
- Aco018600
